Organism: Beta vulgaris
Source: MapMan bin assignment (PLAZA 5.0)

Genes assigned to this bin (1):
- EL10Ac7g16332

MapMan bin: Cell cycle organisation > organelle division > mitochondrion and peroxisome division > mitochondrial fission factor (NETWORK/ELM1)
Identifier: 13.6.2.4
Parent bin: Cell cycle organisation > organelle division > mitochondrion and peroxisome division
